Organism: Parvularcula bermudensis HTCC2503. Proteins placed by automatic annotation (unreviewed entries).

Sub-pathway: D-alanine from L-alanine
Step 1 of 1: alanine racemase (EC 5.1.1.1). Genes: PB2503_00837 (E0TB39)
  L-alanine = D-alanine [RHEA:20249]

Pathway: D-alanine biosynthesis (amino-acid biosynthesis) in Parvularcula bermudensis HTCC2503.
